MapMan bin: Cell cycle organisation > mitosis and meiosis > meiotic recombination > meiotic crossover > RTR Holliday junction dissolution complex > topoisomerase component TOP3-alpha
Species: Triticum dicoccoides
Database: MapMan bin assignment (PLAZA 5.0)
Identifier: 13.3.5.5.3.2
Parent bin: Cell cycle organisation > mitosis and meiosis > meiotic recombination > meiotic crossover > RTR Holliday junction dissolution complex

Genes assigned to this bin (2):
- TRIDC4AG003180
- TRIDC4BG048340
